RNA processing > pre-mRNA splicing > spliceosome-associated non-snRNP MOS4-associated complex (MAC) > associated components > component SYF1/MAC9
Eucalyptus grandis, MapMan bin assignment (PLAZA 5.0)

Identifier: 16.2.5.2.5
Parent bin: RNA processing > pre-mRNA splicing > spliceosome-associated non-snRNP MOS4-associated complex (MAC) > associated components

Genes assigned to this bin (1):
- LOC104445353 (pre-mRNA-splicing factor SYF1)
